FAD biosynthesis in Brevibacterium aurantiacum

Class: Cofactor biosynthesis. Proteins placed by automatic annotation (unreviewed entries).

Sub-pathway: FAD from FMN
Step 1 of 1: FAD synthase (EC 2.7.7.2); riboflavin kinase (EC 2.7.1.26). Genes: BAUR9175_01115 (A0A1D7W5J1), FO013_10660 (A0A556CF64)
  FMN + ATP + H(+) = FAD + diphosphate [RHEA:17237]
  riboflavin + ATP = FMN + ADP + H(+) [RHEA:14357]
